Lipid metabolism > lipid degradation > triacylglycerol lipase activities > diacyl-/triacylglycerol lipase activities > lipase (OBL)
Zostera marina, MapMan bin assignment (PLAZA 5.0)

Identifier: 5.7.1.2.3
Parent bin: Lipid metabolism > lipid degradation > triacylglycerol lipase activities > diacyl-/triacylglycerol lipase activities

Genes assigned to this bin (2):
- Zosma01g19560
- Zosma02g20220
